Organism: Lonsdalea quercina. Proteins placed by automatic annotation (unreviewed entries).

Sub-pathway: ppGpp from GDP
Step 1 of 1: guanosine-3',5'-bis(diphosphate) 3'-diphosphatase (EC 3.1.7.2). Genes: SAMN02982996_02699 (A0A1H4ELS6)
  guanosine 3',5'-bis(diphosphate) + H2O = GDP + diphosphate + H(+) [RHEA:14253]

Sub-pathway: ppGpp from GTP
Step 2 of 2: guanosine-5'-triphosphate,3'-diphosphate diphosphatase (EC 3.6.1.40). Genes: gppA (SAMN02982996_03216, A0A1H4FUW7)
  guanosine 3'-diphosphate 5'-triphosphate + H2O = guanosine 3',5'-bis(diphosphate) + phosphate + H(+) [RHEA:13073]

Pathway: ppGpp biosynthesis (purine metabolism) in Lonsdalea quercina.
